L-lysine degradation via saccharopine pathway in Dryobates pubescens

Class: Amino-acid degradation. Proteins placed by automatic annotation (unreviewed entries).

Sub-pathway: glutaryl-CoA from L-lysine
Step 1 of 6: saccharopine dehydrogenase (NAD(+), L-glutamate-forming) (EC 1.5.1.9); saccharopine dehydrogenase (NADP(+), L-lysine-forming) (EC 1.5.1.8). Genes: N307_03951 (A0A093GKI4)
  L-saccharopine + NAD(+) + H2O = (S)-2-amino-6-oxohexanoate + L-glutamate + NADH + H(+) [RHEA:24520]
  L-saccharopine + NADP(+) + H2O = L-lysine + 2-oxoglutarate + NADPH + H(+) [RHEA:19373]

Not placed at a step:
Other members. Genes: N307_11576 (A0A093JDG9)
